Organism: Clavibacter michiganensis subsp. michiganensis. Proteins placed by automatic annotation (unreviewed entries).

Other members. Genes: pgsA2 (CMMCAS07_10250, A0A251XGU2)

Pathway: phospholipid metabolism (lipid metabolism) in Clavibacter michiganensis subsp. michiganensis.
